# Protein modification > cysteine disulfide formation > endoplasmic reticulum > protein disulfide isomerase (PDI-L)

Organism: Trifolium pratense
Source: MapMan bin assignment (PLAZA 5.0)

Genes assigned to this bin (4):
- TPR.G19296
- TPR.G37182
- TPR.G11507
- TPR.G15563

Identifier: 18.12.1.4
Parent bin: Protein modification > cysteine disulfide formation > endoplasmic reticulum
